KBase model GCF_000813245.1: Alanine, aspartate and glutamate metabolism
Organism: Thermofilum adornatum 1505
7 reactions and 5 genes.
The model file names no subsystems; reactions are grouped by the subsystem or pathway that their identifiers have in BiGG, VMH, KEGG or MetaCyc, so a group may be only a fragment of its pathway.

- NH3 + Fumarate → L-Aspartate in the cytosol. L-Aspartate ammonia-lyase (EC 3.5.1.38, 4.3.1.1), no gene assigned.
- L-Glutamine + D-fructose-6-phosphate ⇌ L-Glutamate + D-Glucosamine phosphate in the cytosol. L-glutamine:D-fructose-6-phosphate isomerase (deaminating) (EC 2.6.1.16), encoded by glmS [TCARB_RS01960] and glmS [TCARB_RS06440].
- H2O + NAD + L-Glutamate ⇌ NADH + NH3 + 2-Oxoglutarate + H+ in the cytosol. L-Glutamate:NAD+ oxidoreductase (deaminating) (EC 1.4.1.2, 1.4.1.3, 1.4.1.4), encoded by TCARB_RS01275.
- NADP + 2 L-Glutamate ⇌ NADPH + 2-Oxoglutarate + L-Glutamine + H+ in the cytosol. L-Glutamate:NADP+ oxidoreductase (transaminating) (EC 1.4.1.13), encoded by gltA [TCARB_RS02410] and TCARB_RS05090.
- ATP + NH3 + L-Glutamate → ADP + Phosphate + L-Glutamine + H+ in the cytosol. L-Glutamate:ammonia ligase (ADP-forming) (EC 6.3.1.2), encoded by TCARB_RS01930.
- L-Glutamate + Oxaloacetate → 2-Oxoglutarate + L-Aspartate in the cytosol. L-Aspartate:2-oxoglutarate aminotransferase (EC 2.6.1.1), no gene assigned.
- Pyruvate + L-Glutamate → 2-Oxoglutarate + L-Alanine in the cytosol. L-Alanine:2-oxoglutarate aminotransferase (EC 2.6.1.2), no gene assigned.